Organism: Ananas comosus
Source: MapMan bin assignment (PLAZA 5.0)

Subgroup 1 (9):
- Aco009956
- Aco011611
- Aco005640
- Aco017310
- Aco030612
- LOC109706847 (mitogen-activated protein kinase kinase 5-like)
- LOC109711112 (mitogen-activated protein kinase kinase 3)
- Aco012958
- Aco019429

Subgroup 2 (10):
Aco002277, Aco008557, Aco015939, Aco019577, Aco023588, LOC109708082, LOC109708618, LOC109710031, LOC109711277, LOC109726583

Subgroup 3 (5):
Aco007550, Aco012741, LOC109706845, LOC109714982, LOC109722434

Subgroup 4 (6):
Aco016782 LOC109712838 LOC109707735 Aco012539 LOC109725556 LOC109707292

MapMan bin: Protein modification > phosphorylation > STE protein kinase superfamily
Identifier: 18.4.2
Parent bin: Protein modification > phosphorylation
Child terms with annotated genes: Protein modification > phosphorylation > STE protein kinase superfamily > protein kinase (MAPKK) (9); Protein modification > phosphorylation > STE protein kinase superfamily > protein kinase (MAP3K-MEKK) (10); Protein modification > phosphorylation > STE protein kinase superfamily > protein kinase (MAP4K) (5); Protein modification > phosphorylation > STE protein kinase superfamily > protein kinase (MAP3K-WNK) (6)
